Leukocyte transendothelial migration - Symphalangus syndactylus (siamang)
KEGG pathway ssyn04670
Organism: Symphalangus syndactylus (siamang) (Eukaryotes > Animals > Mammals > Primates)
Genes are placed on KEGG's reference pathway by orthology. The organism may not use every step.
Class: Organismal Systems > Immune system

Leukocyte migaration from the blood into tissues is vital for immune surveillance and inflammation. During this diapedesis of leukocytes, the leukocytes bind to endothelial cell adhesion molecules (CAM) and then migrate across the vascular endothelium. A leukocyte adherent to CAMs on the endothelial cells moves forward by leading-edge protrusion and retraction of its tail. In this process, alphaL /beta2 integrin activates through Vav1, RhoA, which subsequently activates the kinase p160ROCK. ROCK activation leads to MLC phosphorylation, resulting in retraction of the actin cytoskeleton. Moreover, Leukocytes activate endothelial cell signals that stimulate endothelial cell retraction during localized dissociation of the endothelial cell junctions. ICAM-1-mediated signals activate an endothelial cell calcium flux and PKC, which are required for ICAM-1 dependent leukocyte migration. VCAM-1 is involved in the opening of the "endothelial passage" through which leukocytes can extravasate. In this regard, VCAM-1 ligation induces NADPH oxidase activation and the production of reactive oxygen species (ROS) in a Rac-mediated manner, with subsequent activation of matrix metallopoteinases and loss of VE-cadherin-mediated adhesion.

[Interactions and regulation (reference wiring, genes placed by orthology)]
- RAPGEF4/RAPGEF3 activates the complex of RAP1A/RAP1B/129490367 [RAP1B] + RASSF5.
- The complex of RAP1A/RAP1B/129490367 [RAP1B] + RASSF5 activates the complex of ITGB1 + ITGA4, the complex of ITGAL + ITGB2 and the complex of ITGAM + ITGB2.
- The complex of ITGAL + ITGB2 activates VAV1/VAV2/VAV3.
- The complex of ITGAL + ITGB2 acts indirectly on PTK2B.
- VAV1/VAV2/VAV3 activates RHOA/129469989 [RHOA].
- RHOA/129469989 [RHOA] activates ROCK1/ROCK2.
- ROCK1/ROCK2 activates MYL2 group (MYL2, MYL5, MYL7, MYL9, MYL10, MYL12B, MYL11, 129459880 [MYL12], 129482695 [MYL12]).
- PTK2B acts indirectly on VAV1/VAV2/VAV3.
- VAV1/VAV2/VAV3 activates RAC2, CDC42 and RAC1.
- JAM3 binds the complex of ITGB2 + ITGAM.
- F11R binds the complex of ITGB2 + ITGAL.
- VCAM1 binds the complex of ITGB1 + ITGA4 and MSN/EZR.
- VCAM1 acts indirectly on PIK3CD group (PIK3CD, PIK3CB, PIK3CA, PIK3R2, PIK3R1, PIK3R3).
- MSN/EZR acts indirectly on ACTG1/ACTB.
- PIK3CD group acts indirectly on RAC1.
- RAC1 activates the complex of CYBB + CYBA + NCF2 + NCF1 + NCF4.
- MSN/EZR binds ICAM1.
- ICAM1 binds the complex of ITGAL + ITGB2.
- ICAM1 activates PLCG1/PLCG2.
- ICAM1 acts indirectly on RHOA/129469989 [RHOA].
- RHOA/129469989 [RHOA] acts indirectly on PTK2, PXN and BCAR1.
- ROCK1/ROCK2 activates MYL2 group by phosphorylation.
- MYL2 group activates ACTG1/ACTB.
- ACTG1/ACTB binds CTNNA2/CTNNA3/CTNNA1.
- CTNNA2/CTNNA3/CTNNA1 binds CTNNB1.
- THY1 binds the complex of ITGAM + ITGB2.
- THY1 inhibits ARHGAP35/ARHGAP5/129490725 [ARHGAP5].
- ARHGAP35/ARHGAP5/129490725 [ARHGAP5] inhibits RHOA/129469989 [RHOA].
- CXCL12 binds CXCR4.
- CXCR4 binds GNAI2/GNAI1/GNAI3.
- CXCR4 acts indirectly on PTK2B.
- GNAI2/GNAI1/GNAI3 activates PIK3CD group.
- PIK3CD group activates ITK/TXK.
- ITK/TXK activates VAV1/VAV2/VAV3.
- JAM2 binds the complex of ITGB1 + ITGA4.
- CD99/CD99L2 binds CD99/CD99L2.
- PECAM1 binds CTNNB1.
- PECAM1 dissociates from PECAM1.
- PRKCA/PRKCB/PRKCG acts indirectly on PTK2, PXN and BCAR1.
- RAP1A/RAP1B/129490367 [RAP1B] inhibits RHOA/129469989 [RHOA] and SIPA1.
- RAP1A/RAP1B/129490367 [RAP1B] binds AFDN.
- CLDN6 group (CLDN6, CLDN9, CLDN5, CLDN19, CLDN7, CLDN34, CLDN20, CLDN2, CLDN25, CLDN12, CLDN24, CLDN22, CLDN8, CLDN17, CLDN14, CLDN23, CLDN15, CLDN4, CLDN3, CLDN18, CLDN16, CLDN1, CLDN11, OCLN, ESAM, 129463653 [CLDN], 129463788 [CLDN], 134734411 [CLDN]) binds CLDN6 group.
- CDH5 binds CTNND1 and CTNNB1.
- CDH5 dissociates from CDH5.

[Genes]
- PIK3CD (129472333): (RefSeq) phosphatidylinositol 4,5-bisphosphate 3-kinase catalytic subunit delta isoform isoform X3 [K00922; EC 2.7.1.153]
- PIK3CB (129491246): (RefSeq) phosphatidylinositol 4,5-bisphosphate 3-kinase catalytic subunit beta isoform isoform X1 [K00922; EC 2.7.1.153]
- PIK3CA (134733102): (RefSeq) phosphatidylinositol 4,5-bisphosphate 3-kinase catalytic subunit alpha isoform isoform X1 [K00922; EC 2.7.1.153]
- PLCG1 (129474522): (RefSeq) 1-phosphatidylinositol 4,5-bisphosphate phosphodiesterase gamma-1 isoform X3 [K01116; EC 3.1.4.11]
- MMP2 (129493287): matrix metalloproteinase-2 (gelatinase A) [K01398; EC 3.4.24.24]
- CTNNB1 (129484046): catenin beta 1 [K02105]
- PIK3R2 (129460949): (RefSeq) phosphatidylinositol 3-kinase regulatory subunit beta [K02649]
- PIK3R1 (129467232): (RefSeq) phosphatidylinositol 3-kinase regulatory subunit alpha isoform X1 [K02649]
- PIK3R3 (129469116): (RefSeq) phosphatidylinositol 3-kinase regulatory subunit gamma isoform X1 [K02649]
- PRKCA (129462898): (RefSeq) protein kinase C alpha type isoform X1 [K02677; EC 2.7.11.13]
- CXCR4 (129472372): C-X-C chemokine receptor type 4 [K04189]
- RAPGEF4 (129488054): (RefSeq) rap guanine nucleotide exchange factor 4 isoform X1 [K04351]
- RAP1A (134734151): Ras-related protein Rap-1A [K04353]
- RAC1 (129489573): (RefSeq) ras-related C3 botulinum toxin substrate 1 isoform X2 [K04392]
- CDC42 (129471885): (RefSeq) cell division control protein 42 homolog isoform X2 [K04393]
- MAPK12 (129468569): p38 MAP kinase [K04441; EC 2.7.11.24]
- MAPK11 (129468570): p38 MAP kinase [K04441; EC 2.7.11.24]
- MAPK13 (129473645): p38 MAP kinase [K04441; EC 2.7.11.24]
- MAPK14 (129473646): p38 MAP kinase [K04441; EC 2.7.11.24]
- 129469989: transforming protein RhoA-like isoform X2 [K04513]
- RHOA (129481984): (RefSeq) transforming protein RhoA isoform X1 [K04513]
- ROCK1 (129459610): Rho-associated protein kinase 1 [K04514; EC 2.7.11.39]
- GNAI2 (129481247): guanine nucleotide-binding protein G(i) subunit alpha [K04630]
- GNAI1 (129484814): guanine nucleotide-binding protein G(i) subunit alpha [K04630]
- GNAI3 (134733802): guanine nucleotide-binding protein G(i) subunit alpha [K04630]
- CTNND1 (129479279): catenin (cadherin-associated protein), delta 1 [K05690]
- CTNNA2 (129461697): catenin alpha [K05691]
- CTNNA3 (129480553): catenin alpha [K05691]
- CTNNA1 (129486323): catenin alpha [K05691]
- ACTG1 (129461945): actin beta/gamma 1 [K05692]
- ACTB (129489537): actin beta/gamma 1 [K05692]
- ACTN4 (129466918): (RefSeq) alpha-actinin-4 isoform X2 [K05699]
- ACTN1 (129487738): (RefSeq) alpha-actinin-1 isoform X1 [K05699]
- VCL (129481000): vinculin [K05700]
- AFDN (129476726): afadin [K05702]
- ITGAL (129493090): integrin alpha L [K05718]
- ITGB1 (129480791): (RefSeq) integrin beta-1 isoform X2 [K05719]
- PTK2 (129486857): focal adhesion kinase 1 [K05725; EC 2.7.10.2]
- BCAR1 (129493388): breast cancer anti-estrogen resistance 1 [K05726]
- VAV1 (129461227): guanine nucleotide exchange factor VAV [K05730]
- VAV2 (129478712): guanine nucleotide exchange factor VAV [K05730]
- VAV3 (134733768): guanine nucleotide exchange factor VAV [K05730]
- ARHGAP35 (129459997): (RefSeq) rho GTPase-activating protein 35 isoform X1 [K05732]
- PXN (129459878): paxillin [K05760]
- MSN (129475249): moesin [K05763]
- PLCG2 (129493473): (RefSeq) 1-phosphatidylinositol 4,5-bisphosphate phosphodiesterase gamma-2 isoform X1 [K05859; EC 3.1.4.11]
- PTK2B (129491434): focal adhesion kinase 2 [K05871; EC 2.7.10.2]
- CLDN6 (129462238): claudin [K06087]
- CLDN9 (129462239): claudin [K06087]
- 129463653: claudin [K06087]
- 129463788: claudin [K06087]
- CLDN5 (129468293): claudin [K06087]
- CLDN19 (129468911): claudin [K06087]
- CLDN7 (129470629): claudin [K06087]
- CLDN34 (129475490): claudin [K06087]
- CLDN20 (129475661): claudin [K06087]
- CLDN2 (129476477): claudin [K06087]
- CLDN25 (129478398): claudin [K06087]
- CLDN12 (129479517): claudin [K06087]
- CLDN24 (129480360): claudin [K06087]
- CLDN22 (129481286): claudin [K06087]
- CLDN8 (129481821): claudin [K06087]
- CLDN17 (129482893): claudin [K06087]
- CLDN14 (129482975): claudin [K06087]
- CLDN23 (129487683): claudin [K06087]
- CLDN15 (129489695): claudin [K06087]
- CLDN4 (129489772): claudin [K06087]
- CLDN3 (129490552): claudin [K06087]
- CLDN18 (129491772): claudin [K06087]
- CLDN16 (134732992): claudin [K06087]
- CLDN1 (134732993): claudin [K06087]
- CLDN11 (134733065): claudin [K06087]
- 134734411: claudin [K06087]
- OCLN (129468023): occludin [K06088]
- F11R (134734473): junctional adhesion molecule 1 [K06089]
- VASP (129466992): vasodilator-stimulated phosphoprotein [K06274]
- ITGAM (129492586): (RefSeq) integrin alpha-M isoform X1 [K06461]
- ITGB2 (129483097): (RefSeq) integrin beta-2 isoform X1 [K06464]
- PECAM1 (129469962): platelet/endothelial cell adhesion molecule [K06471]
- ITGA4 (129488127): integrin alpha 4 [K06483]
- ICAM1 (129460413): intercellular adhesion molecule 1 [K06490]
- THY1 (129479774): Thy-1 cell surface antigen [K06514]
- CD99 (129475139): CD99 antigen [K06520]
- CD99L2 (129475146): CD99 antigen [K06520]
- VCAM1 (134733744): vascular cell adhesion molecule 1 [K06527]
- CDH5 (129493330): cadherin 5, type 2, VE-cadherin [K06533]
- JAM2 (129482866): junctional adhesion molecule 2 [K06735]
- JAM3 (129479883): junctional adhesion molecule 3 [K06785]
- ESAM (129479818): endothelial cell adhesion molecule [K06787]
- PTPN11 (129460033): tyrosine-protein phosphatase non-receptor type 11 [K07293; EC 3.1.3.48]
- ITK (129485692): IL2-inducible T-cell kinase [K07363; EC 2.7.10.2]
- RAP1B (129461142): Ras-related protein Rap-1B [K07836]
- 129490367: Ras-related protein Rap-1B [K07836]
- RAC2 (129467714): Ras-related C3 botulinum toxin substrate 2 [K07860]
- RHOH (129464939): Ras homolog gene family, member H [K07873]
- EZR (129475958): ezrin [K08007]
- CYBA (129457534): cytochrome b-245 light chain isoform X2 [K08009]
- NCF2 (129458835): (RefSeq) neutrophil cytosol factor 2 isoform X1 [K08010]
- NCF1 (129489741): (RefSeq) neutrophil cytosol factor 1 [K08011]
- NCF4 (129468190): (RefSeq) neutrophil cytosol factor 4 isoform X1 [K08012]
- SIPA1 (129469800): signal-induced proliferation-associated gene 1 [K08013]
- RAPGEF3 (129491169): Rap guanine nucleotide exchange factor 3 [K08014]
- RASSF5 (129458087): Ras association domain-containing protein 5 [K08015]
- TXK (129465056): tyrosine-protein kinase TXK [K08016; EC 2.7.10.2]
- CXCL12 (129480855): C-X-C motif chemokine 12 [K10031]
- MYL2 (129460430): myosin regulatory light chain 2 [K10351]
- MYL5 (129464586): myosin regulatory light chain 5 [K12753]
- MYL7 (129490570): myosin regulatory light chain 7 [K12754]
- MYL9 (129474175): myosin regulatory light chain 9 [K12755]
- MYL10 (129489696): myosin regulatory light chain 10 [K12756]
- MYL12B (129459877): myosin regulatory light chain 12 [K12757]
- 129459880: myosin regulatory light chain 12 [K12757]
- 129482695: myosin regulatory light chain 12 [K12757]
- MYL11 (129493133): fast skeletal myosin light chain 2 [K12758]
- ARHGAP5 (129489237): (RefSeq) rho GTPase-activating protein 5 isoform X1 [K13709]
- 129490725: LOW QUALITY PROTEIN: rho GTPase-activating protein 5-like [K13709]
- ROCK2 (129468352): Rho-associated protein kinase 2 [K17388; EC 2.7.11.39]
- PRKCB (129457513): classical protein kinase C beta type [K19662; EC 2.7.11.13]
- PRKCG (129460671): classical protein kinase C gamma type [K19663; EC 2.7.11.13]
- CYBB (129475489): cytochrome b-245 heavy chain isoform X1 [K21421; EC 1.-.-.-]
